Pathway: Glycerolipid metabolism - Rahnella aquatilis CIP 78.65 = ATCC 33071
KEGG pathway raq00561
Organism: Rahnella aquatilis CIP 78.65 = ATCC 33071 (Prokaryotes > Bacteria > Enterobacteria > Rahnella)
Genes are placed on KEGG's reference pathway by orthology. The organism may not use every step.
Class: Metabolism > Lipid metabolism

Reactions:
sn-Glycerol 3-phosphate => 1-Acyl-sn-glycerol 3-phosphate. sn-Glycerol 3-phosphate + Acyl-CoA <=> 1-Acyl-sn-glycerol 3-phosphate + CoA (R00851, EC 2.3.1.15). Catalysed by glycerol-3-phosphate O-acyltransferase: Rahaq2_4198.
1-Acyl-sn-glycerol 3-phosphate => Phosphatidate. Phosphatidate + CoA <=> 1-Acyl-sn-glycerol 3-phosphate + Acyl-CoA (R02241, EC 2.3.1.51). Catalysed by 1-acyl-sn-glycerol-3-phosphate acyltransferase: Rahaq2_0660.
Glycerol => sn-Glycerol 3-phosphate. ATP + Glycerol <=> ADP + sn-Glycerol 3-phosphate (R00847, EC 2.7.1.30). Catalysed by glycerol kinase: Rahaq2_4436.
Acyl phosphate + sn-Glycerol 3-phosphate => 1-Acyl-sn-glycerol 3-phosphate. Acyl phosphate + sn-Glycerol 3-phosphate <=> 1-Acyl-sn-glycerol 3-phosphate + Orthophosphate (R12241, EC 2.3.1.275). Catalysed by acyl phosphate:glycerol-3-phosphate acyltransferase: Rahaq2_0637.
1,2-Diacyl-sn-glycerol => Phosphatidate. ATP + 1,2-Diacyl-sn-glycerol <=> ADP + Phosphatidate (R02240, EC 2.7.1.107). Catalysed by diacylglycerol kinase (ATP): Rahaq2_4197.
Digalactosyl-diacylglycerol => 1,2-Diacyl-3-beta-D-galactosyl-sn-glycerol. Digalactosyl-diacylglycerol + H2O <=> 1,2-Diacyl-3-beta-D-galactosyl-sn-glycerol + D-Galactose (R04470, EC 3.2.1.22). Catalysed by alpha-galactosidase: Rahaq2_0019.
Glycerol <=> Glycerone. Glycerol + NAD+ <=> Glycerone + NADH + H+ (R01034, EC 1.1.1.6). Catalysed by glycerol dehydrogenase: Rahaq2_2623.
Glycerone => Glycerone phosphate. ATP + Glycerone <=> ADP + Glycerone phosphate (R01011, EC 2.7.1.29). Catalysed by glycerone kinase: Rahaq2_3952.
D-Glycerate => 2-Phospho-D-glycerate. D-Glycerate + ATP <=> 2-Phospho-D-glycerate + ADP (R08572, EC 2.7.1.165). Catalysed by glycerate 2-kinase: Rahaq2_0676.
Glycerol <=> D-Glyceraldehyde. Glycerol + NADP+ <=> D-Glyceraldehyde + NADPH + H+ (R01041, EC 1.1.1.2). Catalysed by alcohol dehydrogenase (NADP+): Rahaq2_2104, Rahaq2_2637.
Acyl-[acyl-carrier protein] => Acyl phosphate. Acyl-[acyl-carrier protein] + Orthophosphate <=> Acyl phosphate + Acyl-carrier protein (R12240, EC 2.3.1.274). Catalysed by phosphate acyltransferase: Rahaq2_2980.

Other genes on the map:
Rahaq2_2109: glycosyl transferase [K29114; EC 2.4.1.-]
